Glycine, serine and threonine metabolism in Fermentimonas caenicola
Subsystem of KBase model GCF_000953535.1, a genome-scale metabolic model of Fermentimonas caenicola. It holds 19 reactions and 21 genes.
The model file names no subsystems; reactions are grouped by the subsystem or pathway that their identifiers have in BiGG, VMH, KEGG or MetaCyc, so a group may be only a fragment of its pathway.

1. ATP:L-aspartate 4-phosphotransferase (rxn00337_c0), EC 2.7.2.4
   ATP + L-Aspartate ⇌ ADP + 4-Phospho-L-aspartate  (cytosol)
   Genes: ING2E5B_RS00135 and ING2E5B_RS10880

2. L-Aspartate-4-semialdehyde:NADP+ oxidoreductase (phosphorylating) (rxn01643_c0), EC 1.2.1.11
   NADPH + H+ + 4-Phospho-L-aspartate → NADP + Phosphate + L-Aspartate4-semialdehyde  (cytosol)
   Genes: ING2E5B_RS09035

3. L-Homoserine:NAD+ oxidoreductase (rxn01301_c0), EC 1.1.1.3
   NAD + L-Homoserine ⇌ NADH + H+ + L-Aspartate4-semialdehyde  (cytosol)
   Genes: ING2E5B_RS10880

4. L-Homoserine:NADP+ oxidoreductase (rxn01302_c0), EC 1.1.1.3
   NADP + L-Homoserine ⇌ NADPH + H+ + L-Aspartate4-semialdehyde  (cytosol)
   Genes: ING2E5B_RS10880

5. ATP:(R)-glycerate 3-phosphotransferase (rxn01102_c0), EC 2.7.1.31
   ATP + Glycerate ⇌ ADP + H+ + 3-Phosphoglycerate  (cytosol)
   Genes: ING2E5B_RS04415

6. 3-Phospho-D-glycerate:NAD+ 2-oxidoreductase (rxn01101_c0), EC 1.1.1.95
   NAD + 3-Phosphoglycerate ⇌ NADH + H+ + 3-Phosphonooxypyruvate  (cytosol)
   Genes: ING2E5B_RS01570 and ING2E5B_RS05875

7. 3-Phosphoserine:2-oxoglutarate aminotransferase (rxn02914_c0), EC 2.6.1.52
   2-Oxoglutarate + phosphoserine ⇌ L-Glutamate + 3-Phosphonooxypyruvate  (cytosol)
   Genes: ING2E5B_RS01575

8. O-phospho-L-serine phosphohydrolase (rxn00420_c0), EC 3.1.3.3
   H2O + phosphoserine → Phosphate + L-Serine  (cytosol)
   Genes: ING2E5B_RS01905

9. L-serine ammonia-lyase (rxn00165_c0), EC 4.2.1.13, 4.3.1.17, 4.3.1.19
   L-Serine → NH3 + Pyruvate  (cytosol)
   Genes: ING2E5B_RS02105

10. 5,10-Methylenetetrahydrofolate:glycine hydroxymethyltransferase (rxn00692_c0), EC 2.1.2.1
   H2O + Glycine + 5-10-Methylenetetrahydrofolate ⇌ L-Serine + Tetrahydrofolate  (cytosol)
   Genes: ING2E5B_RS00950

11. L-serine hydro-lyase [adding 1-C-(indol-3-yl)glycerol 3-phosphate; L-tryptophan and glyceraldehyde-3-phosphate-forming] (rxn01964_c0), EC 4.2.1.20
   L-Serine + Indoleglycerol phosphate → H2O + L-Tryptophan + Glyceraldehyde3-phosphate  (cytosol)
   Genes: ING2E5B_RS10490 and ING2E5B_RS10460

12. S-aminomethyldihydrolipoylprotein:(6S)-tetrahydrofolate aminomethyltransferase (ammonia-forming) (rxn06600_c0), EC 2.1.2.10
   Tetrahydrofolate + S-Aminomethyldihydrolipoylprotein → NH3 + 5-10-Methylenetetrahydrofolate + Dihydrolipolprotein  (cytosol)
   Genes: ING2E5B_RS05915 and ING2E5B_RS07970

13. dihydrolipoylprotein:NAD+ oxidoreductase (rxn06493_c0), EC 1.8.1.4
   NAD + Dihydrolipolprotein ⇌ NADH + H+ + Lipoylprotein  (cytosol)
   Genes: ING2E5B_RS07760 or (ING2E5B_RS05125 and ING2E5B_RS05915) or ING2E5B_RS05915

14. glycine:lipoylprotein oxidoreductase (decarboxylating and acceptor-aminomethylating) (rxn06377_c0), EC 1.4.4.2
   Glycine + H+ + Lipoylprotein → CO2 + S-Aminomethyldihydrolipoylprotein  (cytosol)
   Genes: ING2E5B_RS05125

15. O-phospho-L-homoserine phosphate-lyase (adding water;L-threonine-forming) (rxn01069_c0), EC 4.2.3.1, 4.2.99.2
   H2O + O-Phospho-L-homoserine → Phosphate + L-Threonine  (cytosol)
   Genes: ING2E5B_RS10890

16. L-Threonine:NAD+ oxidoreductase (rxn01068_c0), EC 1.1.1.103
   NAD + L-Threonine ⇌ NADH + H+ + L-2-Amino-acetoacetate  (cytosol)
   Genes: ING2E5B_RS04735

17. Acetyl-CoA:glycine C-acetyltransferase (rxn00274_c0), EC 2.3.1.29
   Acetyl-CoA + Glycine ⇌ CoA + L-2-Amino-acetoacetate  (cytosol)
   Genes: ING2E5B_RS04730 and ING2E5B_RS01405

18. L-threonine acetaldehyde-lyase (glycine-forming) (rxn00541_c0), EC 4.1.2.5
   L-Threonine ⇌ Glycine + Acetaldehyde  (cytosol)
   Genes: ING2E5B_RS00565

19. Succinyl-CoA:glycine C-succinyl-transferase(decarboxylating) (rxn00599_c0), EC 2.3.1.37
   Glycine + H+ + Succinyl-CoA → CoA + CO2 + 5-Aminolevulinate  (cytosol)